Pathway: One carbon pool by folate - Chondrocystis sp. NIES-4102
KEGG pathway chon00670
Organism: Chondrocystis sp. NIES-4102 (Prokaryotes > Bacteria > Cyanobacteriota > Chondrocystis)
Derived from the reference map by orthology, which does not show that the pathway is active here.
Class: Metabolism > Metabolism of cofactors and vitamins

C1-unit interconversion, prokaryotes (module M00140, partly present):
(1) Tetrahydrofolate <=> 5,10-Methylenetetrahydrofolate. 5,10-Methylenetetrahydrofolate + Glycine + H2O <=> Tetrahydrofolate + L-Serine (R00945, EC 2.1.2.1). Catalysed by glycine hydroxymethyltransferase: NIES4102_37350.
(2) 5,10-Methylenetetrahydrofolate <=> 5,10-Methenyltetrahydrofolate. 5,10-Methylenetetrahydrofolate + NADP+ <=> 5,10-Methenyltetrahydrofolate + NADPH (R01220, EC 1.5.1.5). Catalysed by methylenetetrahydrofolate dehydrogenase (NADP+) / methenyltetrahydrofolate cyclohydrolase: NIES4102_02340.
(3) 5,10-Methenyltetrahydrofolate <=> 10-Formyltetrahydrofolate. 5,10-Methenyltetrahydrofolate + H2O <=> 10-Formyltetrahydrofolate + H+ (R01655, EC 3.5.4.9). Catalysed by methylenetetrahydrofolate dehydrogenase (NADP+) / methenyltetrahydrofolate cyclohydrolase: NIES4102_02340.
(4) 10-Formyltetrahydrofolate <=> Tetrahydrofolate. Reaction R00943. No gene is listed for this step.

Methionine degradation (module M00035, partly present):
(1) L-Methionine => S-Adenosyl-L-methionine. Orthophosphate + Diphosphate + S-Adenosyl-L-methionine <=> ATP + L-Methionine + H2O (R00177, EC 2.5.1.6). Catalysed by S-adenosylmethionine synthetase: NIES4102_35980.
(2) S-Adenosyl-L-methionine => S-Adenosyl-L-homocysteine. S-Adenosyl-L-methionine + DNA cytosine <=> S-Adenosyl-L-homocysteine + 5-Methylcytosine in DNA (R04858, EC 2.1.1.37). Catalysed by DNA (cytosine-5)-methyltransferase 1: NIES4102_15320, NIES4102_19400, NIES4102_22270, NIES4102_23780.
(3) S-Adenosyl-L-homocysteine => L-Homocysteine. S-Adenosyl-L-homocysteine + H2O <=> Adenosine + L-Homocysteine (R00192, EC 3.13.2.1). Catalysed by adenosylhomocysteinase: ahcY (NIES4102_37710).
(4) L-Serine + L-Homocysteine => L-Cystathionine. Reaction R01290. No gene is listed for this step.

Further reactions:
* 5-Methyltetrahydrofolate <=> Tetrahydrofolate. 5-Methyltetrahydrofolate + L-Homocysteine <=> Tetrahydrofolate + L-Methionine (R00946, EC 2.1.1.13). Catalysed by 5-methyltetrahydrofolate--homocysteine methyltransferase: NIES4102_25160.
* Tetrahydrofolate <=> 5,10-Methylenetetrahydrofolate. [Protein]-S8-aminomethyldihydrolipoyllysine + Tetrahydrofolate <=> Dihydrolipoylprotein + 5,10-Methylenetetrahydrofolate + Ammonia (R04125, EC 2.1.2.10). Catalysed by glycine cleavage system T protein (aminomethyltransferase): NIES4102_24610.
* 5,10-Methylenetetrahydrofolate <=> Tetrahydrofolate. 5,10-Methylenetetrahydrofolate + dUMP + NADPH + H+ <=> Tetrahydrofolate + dTMP + NADP+ (R06613, EC 2.1.1.148). Catalysed by thymidylate synthase (FAD): NIES4102_15510.
* 5,10-Methylenetetrahydrofolate => 5-Methyltetrahydrofolate. 5-Methyltetrahydrofolate + NAD+ <=> 5,10-Methylenetetrahydrofolate + NADH + H+ (R07168, EC 1.5.1.54). Catalysed by methylenetetrahydrofolate reductase (NADH): NIES4102_25310.
* 5,10-Methenyltetrahydrofolate => Folinic acid. Folinic acid <=> 5,10-Methenyltetrahydrofolate + H2O (R02300, EC 2.1.2.10). Catalysed by glycine cleavage system T protein (aminomethyltransferase): NIES4102_24610.
* Folinic acid => 5,10-Methenyltetrahydrofolate. ATP + Folinic acid + H+ <=> ADP + Orthophosphate + 5,10-Methenyltetrahydrofolate (R02301, EC 6.3.3.2). Catalysed by 5-formyltetrahydrofolate cyclo-ligase: NIES4102_23880.
* 5,10-Methenyltetrahydrofolate => Tetrahydrofolate. 5'-Phosphoribosylglycinamide + 5,10-Methenyltetrahydrofolate + H2O <=> 5'-Phosphoribosyl-N-formylglycinamide + Tetrahydrofolate (R04326, EC 2.1.2.2). Catalysed by phosphoribosylglycinamide formyltransferase 1: NIES4102_31940.
* 10-Formyltetrahydrofolate => Tetrahydrofolate. 10-Formyltetrahydrofolate + H2O <=> Formate + Tetrahydrofolate (R00944, EC 3.5.1.10). Catalysed by formyltetrahydrofolate deformylase: NIES4102_21550.
* 10-Formyltetrahydrofolate <=> Tetrahydrofolate. 10-Formyltetrahydrofolate + 5'-Phosphoribosylglycinamide <=> Tetrahydrofolate + 5'-Phosphoribosyl-N-formylglycinamide (R04325, EC 2.1.2.2). Catalysed by phosphoribosylglycinamide formyltransferase 1: NIES4102_31940.
* 10-Formyltetrahydrofolate <=> Tetrahydrofolate. 10-Formyltetrahydrofolate + 1-(5'-Phosphoribosyl)-5-amino-4-imidazolecarboxamide <=> Tetrahydrofolate + 1-(5'-Phosphoribosyl)-5-formamido-4-imidazolecarboxamide (R04560, EC 2.1.2.3). Catalysed by phosphoribosylaminoimidazolecarboxamide formyltransferase / IMP cyclohydrolase: purH (NIES4102_16270).

Other genes on the map:
* NIES4102_10350: glycine dehydrogenase [K00281; EC 1.4.4.2]
* NIES4102_29720: dihydrolipoamide dehydrogenase [K00382; EC 1.8.1.4]
* NIES4102_10360: glycine cleavage system H protein [K02437]

Modules complete in this genome:
* Glycine cleavage system (M00621)
